Polypeptide chain elongation in Aeromicrobium choanae

Class: Protein biosynthesis. Proteins placed by automatic annotation (unreviewed entries).

Other members. Genes: efp (SAMN06295964_3008, A0A1T4Z7E0)
